PpGpp biosynthesis in Alkalicoccus urumqiensis

Class: Purine metabolism. Proteins placed by automatic annotation (unreviewed entries).

Sub-pathway: ppGpp from GTP
Step 1 of 2: GTP diphosphokinase (EC 2.7.6.5). Genes: C6I21_11230 (A0A2P6MFF1)
  GTP + ATP = guanosine 3'-diphosphate 5'-triphosphate + AMP [RHEA:22088]

Not placed at a step:
Other members. Genes: C6I21_13105 (A0A2P6MEW3), C6I21_04295 (A0A2P6MJV5)
